Reactions with no subsystem in Vibrio diazotrophicus NBRC 103148
Subsystem of EMBL GEMs Vibrio diazotrophicus NBRC 103148, a genome-scale metabolic model of Vibrio diazotrophicus NBRC 103148. It holds 19 reactions and 14 genes.

- O-Acetyl-L-serine + Thiosulfate -> Acetate + S-Sulfo-L-cysteine in the cytosol. CYSS2 (EC 2.5.1.47), encoded by cysM [WP_042480584_1].
- Reduced FMN + NADP+ -> FMN + H+ + NADPH in the cytosol. NAD(P)H-flavin oxidoreductase (EC 1.5.1.39), no gene assigned.
- H+ + NADPH + Flavodoxin (oxidized) - obsolete -> NADP+ + Flavodoxin (reduced) - obsolete in the cytosol. Flavodoxin reductase (NADPH) (EC 1.19.1.1, 1.19.1.), encoded by (WP_042479768.1 and ygfZ [WP_042484655_1]) or (WP_042479768.1 and bamJ [WP_042485236_1]).
- Glutaredoxin (oxidized) + 2 Reduced glutathione -> Glutaredoxin (reduced) + Oxidized glutathione in the cytosol. Glutaredoxin reductase (EC 1.8.4.2), encoded by AAGA51_RS10780 [WP_042483781_1] or AAGA51_RS20245 [WP_042485514_1] or AAGA51_RS05640 [WP_042488255_1].
- (S)-2-Acetolactate + H+ + NADPH -> (R)-2,3-Dihydroxy-3-methylbutanoate + NADP+ in the cytosol. Acetohydroxy acid isomeroreductase (EC 1.1.1.86), encoded by ilvC [WP_042489820_1].
- 3-Oxohexanoyl-CoA + CoA -> Acetyl-CoA + Butanoyl-CoA in the cytosol. 3-ketoacyl-CoA thiolase (EC 2.3.1.9), encoded by fadI [WP_042486261_1] or fadA [WP_042489575_1].
- 3-Oxooctanoyl-CoA + CoA -> Acetyl-CoA + Hexanoyl-CoA (n-C6:0CoA) in the cytosol. 3-ketoacyl-CoA thiolase (EC 2.3.1.9), encoded by fadI [WP_042486261_1] or fadA [WP_042489575_1].
- 3-Oxodecanoyl-CoA + CoA -> Acetyl-CoA + Octanoyl-CoA (n-C8:0CoA) in the cytosol. 3-ketoacyl-CoA thiolase (EC 2.3.1.9), encoded by fadI [WP_042486261_1] or fadA [WP_042489575_1].
- 3-Oxododecanoyl-CoA + CoA -> Acetyl-CoA + Decanoyl-CoA (n-C10:0CoA) in the cytosol. 3-ketoacyl-CoA thiolase (EC 2.3.1.9), encoded by fadI [WP_042486261_1] or fadA [WP_042489575_1].
- 3-Oxotetradecanoyl-CoA + CoA -> Acetyl-CoA + Dodecanoyl-CoA (n-C12:0CoA) in the cytosol. 3-ketoacyl-CoA thiolase (EC 2.3.1.9), encoded by fadI [WP_042486261_1] or fadA [WP_042489575_1].
- 3-Oxohexadecanoyl-CoA + CoA -> Acetyl-CoA + Tetradecanoyl-CoA (n-C14:0CoA) in the cytosol. 3-ketoacyl-CoA thiolase (EC 2.3.1.9), encoded by fadI [WP_042486261_1] or fadA [WP_042489575_1].
- 3-Phospho-D-glycerate <-> D-Glycerate 2-phosphate in the cytosol. Phosphoglycerate mutase (EC 5.4.2.12), encoded by AAGA51_RS21030 [WP_042479475_1].
- D-Fructose -> D-Glucose in the cytosol. Xylose isomerase (EC 5.3.1.5), encoded by xylA [WP_042483287_1].
- 2 S-Adenosyl-L-methionine + Coproporphyrinogen III + 2 NADPH + 2 Ferredoxin (oxidized form 4:2) -> 2 CO2 + 2 5'-Deoxyadenosine + 2 H+ + 2 L-Methionine + 2 NADP+ + Protoporphyrinogen IX + 2 Ferredoxin (reduced form 4:2) in the cytosol. Oxygen Independent coproporphyrinogen-III oxidase, encoded by mnmL [WP_042480383_1].
- 16 ATP + 16 H2O + 4 Ferredoxin (reduced form 4:2) + Nitrogen -> 16 ADP + 6 H+ + H2 + 2 Ammonium + 16 Phosphate + 4 Ferredoxin (oxidized form 4:2) in the cytosol. Nitrogenase, no gene assigned.
- 0.000215957 10-Formyltetrahydrofolate + 0.497466 L-Alanine + 0.000215957 S-Adenosyl-L-methionine + 0.286451 L-Arginine + 0.233442 L-Asparagine + 0.233442 L-Aspartate + 52.4155 ATP + 0.00504062 Calcium + 0.00504062 Chloride + 0.000557809 CoA + 9.68419e-05 Co2+ + 0.129292 CTP + 0.000686609 Cu2+ + 0.0886878 L-Cysteine + 0.0253397 DATP + 0.0261638 DCTP + 0.0261638 DGTP + 0.0253397 DTTP + 0.000215957 FAD + 0.00650293 Fe2+ + 0.00756142 Fe3+ + 0.254849 L-Glutamine + 0.254849 L-Glutamate + 0.59329 Glycine + 0.208303 GTP + 47.0666 H2O + 0.0917461 L-Histidine + 0.281354 L-Isoleucine + 0.189029 Potassium + 0.436303 L-Leucine + 0.332324 L-Lysine + 0.148832 L-Methionine + 0.00840103 Magnesium + 0.000215957 5,10-Methylenetetrahydrofolate + 0.000669178 Mn2+ + 9.68419e-05 Menaquinol 8 + 0.00177318 NAD+ + 0.000432883 NADP+ + 0.179414 L-Phenylalanine + 0.214074 L-Proline + 0.000215957 Pyridoxal 5'-phosphate + 0.000215957 Riboflavin + 0.208977 L-Serine + 0.004201 Sulfate + 0.000215957 5,6,7,8-Tetrahydrofolate + 0.000215957 Thiamine diphosphate + 0.245675 L-Threonine + 0.0550478 L-Tryptophan + 0.133541 L-Tyrosine + 0.0968419 Undecaprenyl-diphospho-N-acetylmuramoyl-(N-acetylglucosamine)-L-ala-D-glu-meso-2,6-diaminopimeloyl-D-ala-D-ala + 0.139553 UTP + 0.409798 L-Valine + 0.000330231 Zinc -> 52.2462 ADP + 52.2462 H+ + 52.242 Phosphate + 0.749462 Diphosphate in the cytosol. Biomass reaction, no gene assigned.
- H2O + L Cystathionine -> 2-Oxobutanoate + L-Cysteine + Ammonium in the cytosol. Cystathionine g lyase, encoded by AAGA51_RS16865 [WP_042480935_1].
- H2O + L Cystathionine -> L-Homocysteine + Ammonium + Pyruvate in the cytosol. Cystathionine b lyase, encoded by AAGA51_RS16865 [WP_042480935_1].
- L-Homocysteine + L-Serine -> H2O + L Cystathionine in the cytosol. Cystathionine b synthase, no gene assigned.